AGORA2 Escherichia coli ERR2221112: Glycerophospholipid metabolism (part 1 of 2)
Organism: Escherichia coli ERR2221112
189 reactions and 28 genes.

1. 14-methyl-hexa-decanoyl-ACP[acyl-carrier-protein] transferase, EC 2.3.1.180
   14-methyl-hexa-decanoyl-ACP + Coenzyme A ⇌ acyl carrier protein + fa12coa,Anteiso-C17:0 CoA Anteisoheptadecanoyl-CoA  (cytosol)
   Genes: ERR2221112.contigs.RAST.CDS.1477
   MetaNetX MNXR53361

2. 2-methylbutanoyl-CoA[acyl-carrier-protein] transferase, EC 2.3.1.180
   2-methylbutanoyl-CoA(4-) + acyl carrier protein ⇌ 2-methylbutanoyl-ACP,2-methylbutyryl-ACP + Coenzyme A  (cytosol)
   Genes: ERR2221112.contigs.RAST.CDS.1477
   MetaNetX MNXR53357

3. 12-methyl-tetra-decanoyl-ACP[acyl-carrier-protein] transferase, EC 2.3.1.180
   12-methyl-tetra-decanoyl-ACP + Coenzyme A ⇌ acyl carrier protein + fa4coa,Anteiso-C15:0 CoA Anteisopentadecanoyl-CoA  (cytosol)
   Genes: ERR2221112.contigs.RAST.CDS.1477
   MetaNetX MNXR53360

4. 2-methylpropionyl-CoA[acyl-carrier-protein] transferase, EC 2.3.1.180
   acyl carrier protein + isobutyryl-CoA(4-) ⇌ 2-methylpropionyl-ACP,isobutyryl-ACP + Coenzyme A  (cytosol)
   Genes: ERR2221112.contigs.RAST.CDS.1477
   MetaNetX MNXR53359

5. 14-methyl-pentadecanoyl-ACP[acyl-carrier-protein] transferase, EC 2.3.1.180
   14-methyl-pentadecanoyl-ACP + Coenzyme A ⇌ acyl carrier protein + fa6coa,Iso-C16:0 CoA Isohexadecanoyl-CoA  (cytosol)
   Genes: ERR2221112.contigs.RAST.CDS.1477
   MetaNetX MNXR53365

6. 15-methyl-hexa-decanoyl-ACP[acyl-carrier-protein] transferase, EC 2.3.1.180
   15-methyl-hexa-decanoyl-ACP + Coenzyme A ⇌ acyl carrier protein + fa11coa, Iso-C17:0 CoA Isoheptadecanoyl-CoA  (cytosol)
   Genes: ERR2221112.contigs.RAST.CDS.1477
   MetaNetX MNXR53363

7. 13-methyl-tetra-decanoyl-ACP[acyl-carrier-protein] transferase, EC 2.3.1.180
   13-methyl-tetra-decanoyl-ACP + Coenzyme A ⇌ acyl carrier protein + fa3coa,Iso-C15:0 CoA Isopentadecanoyl-CoA  (cytosol)
   Genes: ERR2221112.contigs.RAST.CDS.1477
   MetaNetX MNXR53362

8. 12-methyl-tridecanoyl-ACP[acyl-carrier-protein] transferase, EC 2.3.1.180
   12-methyl-tridecanoyl-ACP + Coenzyme A ⇌ acyl carrier protein + fa1coa,Iso-C14:0 CoA Isotetradecanoyl-CoA  (cytosol)
   Genes: ERR2221112.contigs.RAST.CDS.1477
   MetaNetX MNXR53364

9. 3-methylbutanoyl-CoA[acyl-carrier-protein] transferase, EC 2.3.1.180
   acyl carrier protein + Isovaleryl-CoA ⇌ 3-methylbutanoyl-ACP,isovaleryl-ACP + Coenzyme A  (cytosol)
   Genes: ERR2221112.contigs.RAST.CDS.1477
   MetaNetX MNXR53358

10. hexadecanoyl-ACP[acyl-carrier-protein] transferase, EC 2.3.1.180
   Coenzyme A + Palmitoyl-ACP (n-C16:0ACP) ⇌ acyl carrier protein + Palmitoyl-CoA (n-C16:0CoA)  (cytosol)
   Genes: ERR2221112.contigs.RAST.CDS.1477
   MetaNetX MNXR78083

11. stearyl-ACP[acyl-carrier-protein] transferase, EC 2.3.1.180
   Coenzyme A + Octadecanoyl-ACP (n-C18:0ACP) ⇌ acyl carrier protein + Stearoyl-CoA (n-C18:0CoA)  (cytosol)
   Genes: ERR2221112.contigs.RAST.CDS.1477
   MetaNetX MNXR53368

12. tetradecanoyl-ACP[acyl-carrier-protein] transferase, EC 2.3.1.180
   Coenzyme A + Myristoyl-ACP (n-C14:0ACP) ⇌ acyl carrier protein + Tetradecanoyl-CoA (n-C14:0CoA)  (cytosol)
   Genes: ERR2221112.contigs.RAST.CDS.1477
   MetaNetX MNXR53366

13. myristoyl-1-acylglycerol-3-phosphate O-acyltransferase, EC 2.3.1.51
   1-tetradecanoyl-sn-glycerol 3-phosphate + Tetradecanoyl-CoA (n-C14:0CoA) → Coenzyme A + 1,2-ditetradecanoyl-sn-glycerol 3-phosphate  (cytosol)
   Genes: ERR2221112.contigs.RAST.CDS.1076
   MetaNetX MNXR94333

14. CDP-diacylglycerol synthetase (n-C14:0), EC 2.7.7.41
   CTP + proton + 1,2-ditetradecanoyl-sn-glycerol 3-phosphate → CDP-1,2-ditetradecanoylglycerol + Diphosphate  (cytosol)
   Genes: ERR2221112.contigs.RAST.CDS.3956 or ERR2221112.contigs.RAST.CDS.3955
   MetaNetX MNXR82152

15. CDP-Diacylglycerol pyrophostatase (n-C14:0), EC 3.6.1.26
   CDP-1,2-ditetradecanoylglycerol + Water → CMP + 2 proton + 1,2-ditetradecanoyl-sn-glycerol 3-phosphate  (cytosol)
   Genes: ERR2221112.contigs.RAST.CDS.361
   MetaNetX MNXR81884

16. Phosphatidylglycerol synthase (n-C14:0), EC 2.7.8.5
   CDP-1,2-ditetradecanoylglycerol + Glycerol 3-phosphate → CMP + proton + Phosphatidylglycerophosphate (ditetradecanoyl, n-C14:0)  (cytosol)
   Genes: ERR2221112.contigs.RAST.CDS.2137 or ERR2221112.contigs.RAST.CDS.844
   MetaNetX MNXR69693

17. phosphatidylglycerol phosphate phosphatase (n-C14:0), EC 3.1.3.27
   Water + Phosphatidylglycerophosphate (ditetradecanoyl, n-C14:0) → Phosphatidylglycerol (ditetradecanoyl, n-C14:0) + hydrogenphosphate  (cytosol)
   Genes: ERR2221112.contigs.RAST.CDS.1830 or ERR2221112.contigs.RAST.CDS.2033
   MetaNetX MNXR94243

18. myristoyl-cardiolipin synthase, EC 2.7.8.-
   2 Phosphatidylglycerol (ditetradecanoyl, n-C14:0) ⇌ cardiolipin (tetratetradecanoyl, n-C14:0) + Glycerol  (cytosol)
   Genes: ERR2221112.contigs.RAST.CDS.2646 or ERR2221112.contigs.RAST.CDS.2003
   MetaNetX MNXR94338

19. palmitoyl-cardiolipin synthase, EC 2.7.8.-
   2 Phosphatidylglycerol (dihexadecanoyl, n-C16:0) ⇌ cardiolipin (tetrahexadecanoyl, n-C16:0) + Glycerol  (cytosol)
   Genes: ERR2221112.contigs.RAST.CDS.2646 or ERR2221112.contigs.RAST.CDS.2003
   MetaNetX MNXR80553

20. stearoyl-cardiolipin synthase, EC 2.7.8.-
   2 Phosphatidylglycerol (dioctadecanoyl, n-C18:0) ⇌ cardiolipin (tetraoctadecanoyl, n-C18:0) + Glycerol  (cytosol)
   Genes: ERR2221112.contigs.RAST.CDS.2646 or ERR2221112.contigs.RAST.CDS.2003
   MetaNetX MNXR80555

21. anteisopentadecanoyl-cardiolipin synthase, EC 2.7.8.-
   2 Phosphatidylglycerol (12-methyl-tetradecanoyl, anteiso-C15) ⇌ cardiolipin (12-methyl-tetradecanoyl, anteiso-C15) + Glycerol  (cytosol)
   Genes: ERR2221112.contigs.RAST.CDS.2003 or ERR2221112.contigs.RAST.CDS.2646
   MetaNetX MNXR80560

22. anteisoheptadecanoyl-cardiolipin synthase, EC 2.7.8.-
   2 Phosphatidylglycerol (14-methyl-hexadecanoyl, anteiso-C17) ⇌ cardiolipin (14-methyl-hexadecanoyl, anteiso-C17) + Glycerol  (cytosol)
   Genes: ERR2221112.contigs.RAST.CDS.2003 or ERR2221112.contigs.RAST.CDS.2646
   MetaNetX MNXR80557

23. isotetradecanoyl-cardiolipin synthase, EC 2.7.8.-
   2 Phosphatidylglycerol (12-methyltridecanoyl, iso-C14) ⇌ cardiolipin (12-methyl-tridecanoyl, iso-C14) + Glycerol  (cytosol)
   Genes: ERR2221112.contigs.RAST.CDS.2646 or ERR2221112.contigs.RAST.CDS.2003
   MetaNetX MNXR80558

24. isopentadecanoyl-cardiolipin synthase, EC 2.7.8.-
   2 Phosphatidylglycerol (13-methyltetradecanoyl, iso-C15) ⇌ cardiolipin (13-methyl-tetradecanoyl, iso-C15) + Glycerol  (cytosol)
   Genes: ERR2221112.contigs.RAST.CDS.2646 or ERR2221112.contigs.RAST.CDS.2003
   MetaNetX MNXR80559

25. isohexadecanoyl-cardiolipin synthase, EC 2.7.8.-
   2 Phosphatidylglycerol (14-methylpentadecanoyl, iso-C16) ⇌ cardiolipin (14-methyl-pentadecanoyl, iso-C16) + Glycerol  (cytosol)
   Genes: ERR2221112.contigs.RAST.CDS.2646 or ERR2221112.contigs.RAST.CDS.2003
   MetaNetX MNXR80561

26. isoheptadecanoyl-cardiolipin synthase, EC 2.7.8.-
   2 Phosphatidylglycerol (15-methyl-hexadecanoyl, iso-C17) ⇌ cardiolipin (15-methyl-hexadecanoyl, iso-C17) + Glycerol  (cytosol)
   Genes: ERR2221112.contigs.RAST.CDS.2646 or ERR2221112.contigs.RAST.CDS.2003
   MetaNetX MNXR80556

27. Glycerol dehydrogenase, EC 1.1.1.6
   Glycerol + Nicotinamide adenine dinucleotide → glycerone + proton + Nicotinamide adenine dinucleotide - reduced  (cytosol)
   Genes: ERR2221112.contigs.RAST.CDS.2928 or ERR2221112.contigs.RAST.CDS.1147
   MetaNetX MNXR69172

28. Glycerol Kinase, EC 2.7.1.30
   ATP + Glycerol → ADP + Glycerol 3-phosphate + proton  (cytosol)
   Genes: ERR2221112.contigs.RAST.CDS.369
   Rhea 21647; KEGG R00847; MetaNetX MNXR100348

29. glycerol-3-phosphate acyltransferase (C12:0), EC 2.3.1.15
   Dodecanoyl-ACP (n-C12:0ACP) + Glycerol 3-phosphate → 1-acyl-sn-glycerol 3-phosphate(2-) + acyl carrier protein  (cytosol)
   Genes: ERR2221112.contigs.RAST.CDS.980 or (ERR2221112.contigs.RAST.CDS.1113 and ERR2221112.contigs.RAST.CDS.1479)
   MetaNetX MNXR55513

30. 1-tetradecanoyl-sn-glycerol 3-phosphate O-acyltransferase (n-C12:0), EC 2.3.1.51
   1-acyl-sn-glycerol 3-phosphate(2-) + Dodecanoyl-ACP (n-C12:0ACP) → acyl carrier protein + 1,2-didodecanoyl-sn-glycerol 3-phosphate  (cytosol)
   Genes: ERR2221112.contigs.RAST.CDS.1076
   MetaNetX MNXR68311

31. CDP-diacylglycerol synthetase (n-C12:0), EC 2.7.7.41
   CTP + proton + 1,2-didodecanoyl-sn-glycerol 3-phosphate → CDP-1,2-didodecanoylglycerol + Diphosphate  (cytosol)
   Genes: ERR2221112.contigs.RAST.CDS.3956 or ERR2221112.contigs.RAST.CDS.3955
   MetaNetX MNXR68647

32. CDP-Diacylglycerol pyrophostatase (n-C12:0), EC 3.6.1.26
   CDP-1,2-didodecanoylglycerol + Water → CMP + 2 proton + 1,2-didodecanoyl-sn-glycerol 3-phosphate  (cytosol)
   Genes: ERR2221112.contigs.RAST.CDS.361
   MetaNetX MNXR68488

33. Phosphatidylglycerol synthase (n-C12:0), EC 2.7.8.5
   CDP-1,2-didodecanoylglycerol + Glycerol 3-phosphate → CMP + proton + Phosphatidylglycerophosphate (didodecanoyl, n-C12:0)  (cytosol)
   Genes: ERR2221112.contigs.RAST.CDS.844 or ERR2221112.contigs.RAST.CDS.2137
   MetaNetX MNXR69692

34. phosphatidylglycerol phosphate phosphatase (n-C14:0), EC 3.1.3.27
   Water + Phosphatidylglycerophosphate (didodecanoyl, n-C12:0) → Phosphatidylglycerol (didodecanoyl, n-C12:0) + hydrogenphosphate  (cytosol)
   Genes: ERR2221112.contigs.RAST.CDS.1830 or ERR2221112.contigs.RAST.CDS.2033
   MetaNetX MNXR69680

35. Phosphatidylserine syntase (n-C12:0), EC 2.7.8.8
   CDP-1,2-didodecanoylglycerol + L-serine → CMP + proton + phosphatidylserine (didodecanoyl, n-C12:0)  (cytosol)
   Genes: ERR2221112.contigs.RAST.CDS.4978
   MetaNetX MNXR69812

36. Phosphatidylserine decarboxylase (n-C12:0), EC 4.1.1.65
   proton + phosphatidylserine (didodecanoyl, n-C12:0) → Carbon dioxide + phosphatidylethanolamine (didodecanoyl, n-C12:0)  (cytosol)
   Genes: ERR2221112.contigs.RAST.CDS.727
   MetaNetX MNXR84034

37. Lysophospholipase L1 (2-acylglycerophosphotidate, n-C12:0), EC 3.1.1.5
   1-acyl-sn-glycerol 3-phosphate(2-) + Water → laurate + Glycerol 3-phosphate + proton  (cytosol)
   Genes: ERR2221112.contigs.RAST.CDS.478
   MetaNetX MNXR3269

38. glycerol-3-phosphate acyltransferase (C14:0), EC 2.3.1.15
   Glycerol 3-phosphate + Myristoyl-ACP (n-C14:0ACP) → 1-tetradecanoyl-sn-glycerol 3-phosphate + acyl carrier protein  (cytosol)
   Genes: ERR2221112.contigs.RAST.CDS.980 or (ERR2221112.contigs.RAST.CDS.1113 and ERR2221112.contigs.RAST.CDS.1479)
   MetaNetX MNXR69065

39. 1-tetradecanoyl-sn-glycerol 3-phosphate O-acyltransferase (n-C14:0), EC 2.3.1.51
   1-tetradecanoyl-sn-glycerol 3-phosphate + Myristoyl-ACP (n-C14:0ACP) → acyl carrier protein + 1,2-ditetradecanoyl-sn-glycerol 3-phosphate  (cytosol)
   Genes: ERR2221112.contigs.RAST.CDS.1076
   MetaNetX MNXR81582

40. Lysophospholipase L1 (2-acylglycerophosphotidate, n-C14:0), EC 3.1.1.5
   1-tetradecanoyl-sn-glycerol 3-phosphate + Water → Glycerol 3-phosphate + proton + tetradecanoate (n-C14:0)  (cytosol)
   Genes: ERR2221112.contigs.RAST.CDS.478
   MetaNetX MNXR3270

41. glycerol-3-phosphate acyltransferase (C14:1), EC 2.3.1.15
   Glycerol 3-phosphate + cis-tetradec-7-enoyl-[acyl-carrier protein] (n-C14:1) → 1-tetradec-7-enoyl-sn-glycerol 3-phosphate + acyl carrier protein  (cytosol)
   Genes: ERR2221112.contigs.RAST.CDS.980 or (ERR2221112.contigs.RAST.CDS.1113 and ERR2221112.contigs.RAST.CDS.1479)
   MetaNetX MNXR69066

42. 1-tetradec-7-enoyl-sn-glycerol 3-phosphate O-acyltransferase (n-C14:1), EC 2.3.1.51
   1-tetradec-7-enoyl-sn-glycerol 3-phosphate + cis-tetradec-7-enoyl-[acyl-carrier protein] (n-C14:1) → acyl carrier protein + 1,2-ditetradec-7-enoyl-sn-glycerol 3-phosphate  (cytosol)
   Genes: ERR2221112.contigs.RAST.CDS.1076
   MetaNetX MNXR68313

43. CDP-diacylglycerol synthetase (n-C14:1), EC 2.7.7.41
   CTP + proton + 1,2-ditetradec-7-enoyl-sn-glycerol 3-phosphate → CDP-1,2-ditetradec-7-enoylglycerol + Diphosphate  (cytosol)
   Genes: ERR2221112.contigs.RAST.CDS.3955 or ERR2221112.contigs.RAST.CDS.3956
   MetaNetX MNXR68649

44. CDP-Diacylglycerol pyrophostatase (n-C14:1), EC 3.6.1.26
   CDP-1,2-ditetradec-7-enoylglycerol + Water → CMP + 2 proton + 1,2-ditetradec-7-enoyl-sn-glycerol 3-phosphate  (cytosol)
   Genes: ERR2221112.contigs.RAST.CDS.361
   MetaNetX MNXR68490

45. Phosphatidylglycerol synthase (n-C14:1), EC 2.7.8.5
   CDP-1,2-ditetradec-7-enoylglycerol + Glycerol 3-phosphate → CMP + proton + Phosphatidylglycerophosphate (ditetradec-7-enoyl, n-C14:1)  (cytosol)
   Genes: ERR2221112.contigs.RAST.CDS.844 or ERR2221112.contigs.RAST.CDS.2137
   MetaNetX MNXR69694

46. phosphatidylglycerol phosphate phosphatase (n-C14:1), EC 3.1.3.27
   Water + Phosphatidylglycerophosphate (ditetradec-7-enoyl, n-C14:1) → Phosphatidylglycerol (ditetradec-7-enoyl, n-C14:1) + hydrogenphosphate  (cytosol)
   Genes: ERR2221112.contigs.RAST.CDS.1830 or ERR2221112.contigs.RAST.CDS.2033
   MetaNetX MNXR94244

47. Phosphatidylserine syntase (n-C14:1), EC 2.7.8.8
   CDP-1,2-ditetradec-7-enoylglycerol + L-serine → CMP + proton + phosphatidylserine (ditetradec-7-enoyl, n-C14:1)  (cytosol)
   Genes: ERR2221112.contigs.RAST.CDS.4978
   MetaNetX MNXR69814

48. Phosphatidylserine decarboxylase (n-C14:1), EC 4.1.1.65
   proton + phosphatidylserine (ditetradec-7-enoyl, n-C14:1) → Carbon dioxide + phosphatidylethanolamine (ditetradec-7-enoyl, n-C14:1)  (cytosol)
   Genes: ERR2221112.contigs.RAST.CDS.727
   MetaNetX MNXR94266

49. Lysophospholipase L1 (2-acylglycerophosphotidate, n-C14:1), EC 3.1.1.5
   1-tetradec-7-enoyl-sn-glycerol 3-phosphate + Water → Glycerol 3-phosphate + proton + tetradecenoate (n-C14:1)  (cytosol)
   Genes: ERR2221112.contigs.RAST.CDS.478
   MetaNetX MNXR69333

50. glycerol-3-phosphate acyltransferase (C16:0), EC 2.3.1.15
   Glycerol 3-phosphate + Palmitoyl-ACP (n-C16:0ACP) → 1-hexadecanoyl-sn-glycerol 3-phosphate + acyl carrier protein  (cytosol)
   Genes: ERR2221112.contigs.RAST.CDS.980 or (ERR2221112.contigs.RAST.CDS.1479 and ERR2221112.contigs.RAST.CDS.1113)
   MetaNetX MNXR69067

51. palmitoyl-1-acylglycerol-3-phosphate O-acyltransferase, EC 2.3.1.51
   1-hexadecanoyl-sn-glycerol 3-phosphate + Palmitoyl-CoA (n-C16:0CoA) → Coenzyme A + 1,2-dihexadecanoyl-sn-glycerol 3-phosphate  (cytosol)
   Genes: ERR2221112.contigs.RAST.CDS.1076
   MetaNetX MNXR94332

52. CDP-diacylglycerol synthetase (n-C16:0), EC 2.7.7.41
   CTP + proton + 1,2-dihexadecanoyl-sn-glycerol 3-phosphate → CDP-1,2-dihexadecanoylglycerol + Diphosphate  (cytosol)
   Genes: ERR2221112.contigs.RAST.CDS.3955 or ERR2221112.contigs.RAST.CDS.3956
   MetaNetX MNXR82153

53. CDP-Diacylglycerol pyrophostatase (n-C16:0), EC 3.6.1.26
   CDP-1,2-dihexadecanoylglycerol + Water → CMP + 2 proton + 1,2-dihexadecanoyl-sn-glycerol 3-phosphate  (cytosol)
   Genes: ERR2221112.contigs.RAST.CDS.361
   MetaNetX MNXR81885

54. Phosphatidylglycerol synthase (n-C16:0), EC 2.7.8.5
   CDP-1,2-dihexadecanoylglycerol + Glycerol 3-phosphate → CMP + proton + Phosphatidylglycerophosphate (dihexadecanoyl, n-C16:0)  (cytosol)
   Genes: ERR2221112.contigs.RAST.CDS.844 or ERR2221112.contigs.RAST.CDS.2137
   MetaNetX MNXR69695

55. phosphatidylglycerol phosphate phosphatase (n-C16:0), EC 3.1.3.27
   Water + Phosphatidylglycerophosphate (dihexadecanoyl, n-C16:0) → Phosphatidylglycerol (dihexadecanoyl, n-C16:0) + hydrogenphosphate  (cytosol)
   Genes: ERR2221112.contigs.RAST.CDS.1830 or ERR2221112.contigs.RAST.CDS.2033
   MetaNetX MNXR69683

56. Phosphatidylserine syntase (n-C16:0), EC 2.7.8.8
   CDP-1,2-dihexadecanoylglycerol + L-serine → CMP + proton + phosphatidylserine (dihexadecanoyl, n-C16:0)  (cytosol)
   Genes: ERR2221112.contigs.RAST.CDS.4978
   MetaNetX MNXR69815

57. Phosphatidylserine decarboxylase (n-C16:0), EC 4.1.1.65
   proton + phosphatidylserine (dihexadecanoyl, n-C16:0) → Carbon dioxide + phosphatidylethanolamine (dihexadecanoyl, n-C16:0)  (cytosol)
   Genes: ERR2221112.contigs.RAST.CDS.727
   MetaNetX MNXR69804

58. 1-hexadecanoyl-sn-glycerol 3-phosphate O-acyltransferase (n-C16:0), EC 2.3.1.51
   1-hexadecanoyl-sn-glycerol 3-phosphate + Palmitoyl-ACP (n-C16:0ACP) → acyl carrier protein + 1,2-dihexadecanoyl-sn-glycerol 3-phosphate  (cytosol)
   Genes: ERR2221112.contigs.RAST.CDS.1076
   MetaNetX MNXR81583

59. Lysophospholipase L1 (2-acylglycerophosphotidate, n-C16:0), EC 3.1.1.5
   1-hexadecanoyl-sn-glycerol 3-phosphate + Water → Glycerol 3-phosphate + proton + Hexadecanoate (n-C16:0)  (cytosol)
   Genes: ERR2221112.contigs.RAST.CDS.478
   MetaNetX MNXR69334

60. glycerol-3-phosphate acyltransferase (C16:1), EC 2.3.1.15
   Glycerol 3-phosphate + cis-hexadec-9-enoyl-[acyl-carrier protein] (n-C16:1) → 1-hexadec-9-enoyl-sn-glycerol 3-phosphate + acyl carrier protein  (cytosol)
   Genes: ERR2221112.contigs.RAST.CDS.980 or (ERR2221112.contigs.RAST.CDS.1479 and ERR2221112.contigs.RAST.CDS.1113)
   MetaNetX MNXR82925

61. 1-hexadec-7-enoyl-sn-glycerol 3-phosphate O-acyltransferase (n-C16:1), EC 2.3.1.51
   1-hexadec-9-enoyl-sn-glycerol 3-phosphate + cis-hexadec-9-enoyl-[acyl-carrier protein] (n-C16:1) → acyl carrier protein + 1,2-dihexadec-9-enoyl-sn-glycerol 3-phosphate  (cytosol)
   Genes: ERR2221112.contigs.RAST.CDS.1076
   MetaNetX MNXR81585

62. CDP-diacylglycerol synthetase (n-C16:1), EC 2.7.7.41
   CTP + proton + 1,2-dihexadec-9-enoyl-sn-glycerol 3-phosphate → CDP-1,2-dihexadec-9-enoylglycerol + Diphosphate  (cytosol)
   Genes: ERR2221112.contigs.RAST.CDS.3956 or ERR2221112.contigs.RAST.CDS.3955
   MetaNetX MNXR68652

63. CDP-Diacylglycerol pyrophostatase (n-C16:1), EC 3.6.1.26
   CDP-1,2-dihexadec-9-enoylglycerol + Water → CMP + 2 proton + 1,2-dihexadec-9-enoyl-sn-glycerol 3-phosphate  (cytosol)
   Genes: ERR2221112.contigs.RAST.CDS.361
   MetaNetX MNXR68493

64. Phosphatidylglycerol synthase (n-C16:1), EC 2.7.8.5
   CDP-1,2-dihexadec-9-enoylglycerol + Glycerol 3-phosphate → CMP + proton + Phosphatidylglycerophosphate (dihexadec-9-enoyl, n-C16:1)  (cytosol)
   Genes: ERR2221112.contigs.RAST.CDS.2137 or ERR2221112.contigs.RAST.CDS.844
   MetaNetX MNXR69697

65. phosphatidylglycerol phosphate phosphatase (n-C16:1), EC 3.1.3.27
   Water + Phosphatidylglycerophosphate (dihexadec-9-enoyl, n-C16:1) → Phosphatidylglycerol (dihexadec-9-enoyl, n-C16:1) + hydrogenphosphate  (cytosol)
   Genes: ERR2221112.contigs.RAST.CDS.1830 or ERR2221112.contigs.RAST.CDS.2033
   MetaNetX MNXR69685

66. Phosphatidylserine syntase (n-C16:1), EC 2.7.8.8
   CDP-1,2-dihexadec-9-enoylglycerol + L-serine → CMP + proton + phosphatidylserine (dihexadec-9-enoyl, n-C16:1)  (cytosol)
   Genes: ERR2221112.contigs.RAST.CDS.4978
   MetaNetX MNXR69816

67. Phosphatidylserine decarboxylase (n-C16:1), EC 4.1.1.65
   proton + phosphatidylserine (dihexadec-9-enoyl, n-C16:1) → Carbon dioxide + phosphatidylethanolamine (dihexadec-9enoyl, n-C16:1)  (cytosol)
   Genes: ERR2221112.contigs.RAST.CDS.727
   MetaNetX MNXR84036

68. Lysophospholipase L1 (2-acylglycerophosphotidate, n-C16:1), EC 3.1.1.5
   1-hexadec-9-enoyl-sn-glycerol 3-phosphate + Water → Glycerol 3-phosphate + proton + Hexadecenoate (n-C16:1)  (cytosol)
   Genes: ERR2221112.contigs.RAST.CDS.478
   MetaNetX MNXR80380

69. glycerol-3-phosphate acyltransferase (C18:0), EC 2.3.1.15
   Glycerol 3-phosphate + Octadecanoyl-ACP (n-C18:0ACP) → 1-octadecanoyl-sn-glycerol 3-phosphate + acyl carrier protein  (cytosol)
   Genes: ERR2221112.contigs.RAST.CDS.980 or (ERR2221112.contigs.RAST.CDS.1113 and ERR2221112.contigs.RAST.CDS.1479)
   MetaNetX MNXR82926

70. stearoyl-1-acylglycerol-3-phosphate O-acyltransferase, EC 2.3.1.51
   1-octadecanoyl-sn-glycerol 3-phosphate + Stearoyl-CoA (n-C18:0CoA) → Coenzyme A + 1,2-dioctadecanoyl-sn-glycerol 3-phosphate  (cytosol)
   Genes: ERR2221112.contigs.RAST.CDS.1076
   MetaNetX MNXR94334

71. CDP-diacylglycerol synthetase (n-C18:0), EC 2.7.7.41
   CTP + proton + 1,2-dioctadecanoyl-sn-glycerol 3-phosphate → CDP-1,2-dioctadecanoylglycerol + Diphosphate  (cytosol)
   Genes: ERR2221112.contigs.RAST.CDS.3955 or ERR2221112.contigs.RAST.CDS.3956
   MetaNetX MNXR82154

72. CDP-Diacylglycerol pyrophostatase (n-C18:0), EC 3.6.1.26
   CDP-1,2-dioctadecanoylglycerol + Water → CMP + 2 proton + 1,2-dioctadecanoyl-sn-glycerol 3-phosphate  (cytosol)
   Genes: ERR2221112.contigs.RAST.CDS.361
   MetaNetX MNXR81886

73. Phosphatidylglycerol synthase (n-C18:0), EC 2.7.8.5
   CDP-1,2-dioctadecanoylglycerol + Glycerol 3-phosphate → CMP + proton + Phosphatidylglycerophosphate (dioctadecanoyl, n-C18:0)  (cytosol)
   Genes: ERR2221112.contigs.RAST.CDS.844 or ERR2221112.contigs.RAST.CDS.2137
   MetaNetX MNXR69698

74. phosphatidylglycerol phosphate phosphatase (n-C18:0), EC 3.1.3.27
   Water + Phosphatidylglycerophosphate (dioctadecanoyl, n-C18:0) → Phosphatidylglycerol (dioctadecanoyl, n-C18:0) + hydrogenphosphate  (cytosol)
   Genes: ERR2221112.contigs.RAST.CDS.1830 or ERR2221112.contigs.RAST.CDS.2033
   MetaNetX MNXR69686

75. Phosphatidylserine syntase (n-C18:0), EC 2.7.8.8
   CDP-1,2-dioctadecanoylglycerol + L-serine → CMP + proton + phosphatidylserine (dioctadecanoyl, n-C18:0)  (cytosol)
   Genes: ERR2221112.contigs.RAST.CDS.4978
   MetaNetX MNXR69817

76. Phosphatidylserine decarboxylase (n-C18:0), EC 4.1.1.65
   proton + phosphatidylserine (dioctadecanoyl, n-C18:0) → Carbon dioxide + phosphatidylethanolamine (dioctadecanoyl, n-C18:0)  (cytosol)
   Genes: ERR2221112.contigs.RAST.CDS.727
   MetaNetX MNXR69806

77. 1-octadecanoyl-sn-glycerol 3-phosphate O-acyltransferase (n-C18:0), EC 2.3.1.51
   1-octadecanoyl-sn-glycerol 3-phosphate + Octadecanoyl-ACP (n-C18:0ACP) → acyl carrier protein + 1,2-dioctadecanoyl-sn-glycerol 3-phosphate  (cytosol)
   Genes: ERR2221112.contigs.RAST.CDS.1076
   MetaNetX MNXR81586

78. Lysophospholipase L1 (2-acylglycerophosphotidate, n-C18:0), EC 3.1.1.5
   1-octadecanoyl-sn-glycerol 3-phosphate + Water → Glycerol 3-phosphate + proton + octadecanoate (n-C18:0)  (cytosol)
   Genes: ERR2221112.contigs.RAST.CDS.478
   MetaNetX MNXR69336

79. glycerol-3-phosphate acyltransferase (C18:1), EC 2.3.1.15
   Glycerol 3-phosphate + cis-octadec-11-enoyl-[acyl-carrier protein] (n-C18:1) → 1-octadec-11-enoyl-sn-glycerol 3-phosphate + acyl carrier protein  (cytosol)
   Genes: ERR2221112.contigs.RAST.CDS.980 or (ERR2221112.contigs.RAST.CDS.1479 and ERR2221112.contigs.RAST.CDS.1113)
   MetaNetX MNXR82928

80. 1-octadec-7-enoyl-sn-glycerol 3-phosphate O-acyltransferase (n-C18:1), EC 2.3.1.51
   1-octadec-11-enoyl-sn-glycerol 3-phosphate + cis-octadec-11-enoyl-[acyl-carrier protein] (n-C18:1) → acyl carrier protein + 1,2-dioctadec-11-enoyl-sn-glycerol 3-phosphate  (cytosol)
   Genes: ERR2221112.contigs.RAST.CDS.1076
   MetaNetX MNXR81588

81. CDP-diacylglycerol synthetase (n-C18:1), EC 2.7.7.41
   CTP + proton + 1,2-dioctadec-11-enoyl-sn-glycerol 3-phosphate → CDP-1,2-dioctadec-11-enoylglycerol + Diphosphate  (cytosol)
   Genes: ERR2221112.contigs.RAST.CDS.3956 or ERR2221112.contigs.RAST.CDS.3955
   MetaNetX MNXR68654

82. CDP-Diacylglycerol pyrophostatase (n-C18:1), EC 3.6.1.26
   CDP-1,2-dioctadec-11-enoylglycerol + Water → CMP + 2 proton + 1,2-dioctadec-11-enoyl-sn-glycerol 3-phosphate  (cytosol)
   Genes: ERR2221112.contigs.RAST.CDS.361
   MetaNetX MNXR68495

83. Phosphatidylglycerol synthase (n-C18:1), EC 2.7.8.5
   CDP-1,2-dioctadec-11-enoylglycerol + Glycerol 3-phosphate → CMP + proton + Phosphatidylglycerophosphate (dioctadec-11-enoyl, n-C18:1)  (cytosol)
   Genes: ERR2221112.contigs.RAST.CDS.2137 or ERR2221112.contigs.RAST.CDS.844
   MetaNetX MNXR69699

84. phosphatidylglycerol phosphate phosphatase (n-C18:1), EC 3.1.3.27
   Water + Phosphatidylglycerophosphate (dioctadec-11-enoyl, n-C18:1) → Phosphatidylglycerol (dioctadec-11-enoyl, n-C18:1) + hydrogenphosphate  (cytosol)
   Genes: ERR2221112.contigs.RAST.CDS.1830 or ERR2221112.contigs.RAST.CDS.2033
   MetaNetX MNXR69687

85. Phosphatidylserine syntase (n-C18:1), EC 2.7.8.8
   CDP-1,2-dioctadec-11-enoylglycerol + L-serine → CMP + proton + phosphatidylserine (dioctadec-11-enoyl, n-C18:1)  (cytosol)
   Genes: ERR2221112.contigs.RAST.CDS.4978
   MetaNetX MNXR69818

86. Phosphatidylserine decarboxylase (n-C18:1), EC 4.1.1.65
   proton + phosphatidylserine (dioctadec-11-enoyl, n-C18:1) → Carbon dioxide + phosphatidylethanolamine (dioctadec-11-enoyl, n-C18:1)  (cytosol)
   Genes: ERR2221112.contigs.RAST.CDS.727
   MetaNetX MNXR69807

87. Lysophospholipase L1 (2-acylglycerophosphotidate, n-C18:1), EC 3.1.1.5
   1-octadec-11-enoyl-sn-glycerol 3-phosphate + Water → Glycerol 3-phosphate + proton + octadecenoate (n-C18:1)  (cytosol)
   Genes: ERR2221112.contigs.RAST.CDS.478
   MetaNetX MNXR69337

88. anteisopentadecanoyl-glycerol-3-phosphate O-acyltransferase, EC 2.3.1.15
   fa4coa,Anteiso-C15:0 CoA Anteisopentadecanoyl-CoA + Glycerol 3-phosphate + proton → 1-anteisopentadecanoyl-sn-glycerol 3-phosphate (12-methyl-tetradecanoyl, anteiso-C15) + Coenzyme A  (cytosol)
   Genes: ERR2221112.contigs.RAST.CDS.980 or (ERR2221112.contigs.RAST.CDS.1479 and ERR2221112.contigs.RAST.CDS.1113)
   MetaNetX MNXR28666

89. anteisopentadecanoyl-1-acylglycerol-3-phosphate O-acyltransferase, EC 2.3.1.51
   1-anteisopentadecanoyl-sn-glycerol 3-phosphate (12-methyl-tetradecanoyl, anteiso-C15) + fa4coa,Anteiso-C15:0 CoA Anteisopentadecanoyl-CoA → Coenzyme A + proton + 1,2-dianteisopentadecanoyl-sn-glycerol 3-phosphate (12-methyl-tetradecanoyl, anteiso-C15)  (cytosol)
   Genes: ERR2221112.contigs.RAST.CDS.1076
   MetaNetX MNXR28675

90. anteisopentadecanoyl-phosphatidate cytidylyltransferase, EC 2.7.7.41
   CTP + proton + 1,2-dianteisopentadecanoyl-sn-glycerol 3-phosphate (12-methyl-tetradecanoyl, anteiso-C15) → CDP-1,2-dianteisopentadecanoylglycerol (12-methyl-tetradecanoyl, anteiso-C15) + Diphosphate  (cytosol)
   Genes: ERR2221112.contigs.RAST.CDS.3956 or ERR2221112.contigs.RAST.CDS.3955
   MetaNetX MNXR80505

91. anteisopentadecanoyl-CDPdiacylglycerolsn-glycerol-3-phosphate 3-phosphatidyltransferase, EC 2.7.8.5
   CDP-1,2-dianteisopentadecanoylglycerol (12-methyl-tetradecanoyl, anteiso-C15) + Glycerol 3-phosphate → CMP + proton + Phosphatidylglycerophosphate (12-methyl-tetradecanoyl, anteiso-C15)  (cytosol)
   Genes: ERR2221112.contigs.RAST.CDS.2137 or ERR2221112.contigs.RAST.CDS.844
   MetaNetX MNXR28720

92. anteisopentadecanoyl-Phosphatidylglycerophosphate phosphohydrolase, EC 3.1.3.27
   Water + Phosphatidylglycerophosphate (12-methyl-tetradecanoyl, anteiso-C15) → Phosphatidylglycerol (12-methyl-tetradecanoyl, anteiso-C15) + hydrogenphosphate  (cytosol)
   Genes: ERR2221112.contigs.RAST.CDS.1830 or ERR2221112.contigs.RAST.CDS.2033
   MetaNetX MNXR28726

93. anteisopentadecanoyl-CDPdiacylglycerol-serine O-phosphatidyltransferase, EC 2.7.8.8
   CDP-1,2-dianteisopentadecanoylglycerol (12-methyl-tetradecanoyl, anteiso-C15) + L-serine → CMP + proton + Phosphatidylserine (12-methyl-tetradecanoyl, anteiso-C15)  (cytosol)
   Genes: ERR2221112.contigs.RAST.CDS.4978
   MetaNetX MNXR28687

94. anteisopentadecanoyl-phosphatidylserine decarboxylase, EC 4.1.1.65
   proton + Phosphatidylserine (12-methyl-tetradecanoyl, anteiso-C15) → Carbon dioxide + Phosphatidylethanolamine (12-methyl-tetradecanoyl, anteiso-C15)  (cytosol)
   Genes: ERR2221112.contigs.RAST.CDS.727
   MetaNetX MNXR28693

95. anteisoheptadecanoyl-glycerol-3-phosphate O-acyltransferase, EC 2.3.1.15
   fa12coa,Anteiso-C17:0 CoA Anteisoheptadecanoyl-CoA + Glycerol 3-phosphate → 1-anteisoheptadecanoyl-sn-glycerol 3-phosphate (14-methyl-hexadecanoyl, anteiso-C17) + Coenzyme A  (cytosol)
   Genes: ERR2221112.contigs.RAST.CDS.980 or (ERR2221112.contigs.RAST.CDS.1479 and ERR2221112.contigs.RAST.CDS.1113)
   MetaNetX MNXR28663

96. anteisoheptadecanoyl-1-acylglycerol-3-phosphate O-acyltransferase, EC 2.3.1.51
   1-anteisoheptadecanoyl-sn-glycerol 3-phosphate (14-methyl-hexadecanoyl, anteiso-C17) + fa12coa,Anteiso-C17:0 CoA Anteisoheptadecanoyl-CoA → Coenzyme A + 1,2-dianteisoheptadecanoyl-sn-glycerol 3-phosphate (14-methyl-hexadecanoyl, anteiso-C17)  (cytosol)
   Genes: ERR2221112.contigs.RAST.CDS.1076
   MetaNetX MNXR28671

97. anteisoheptadecanoyl-phosphatidate cytidylyltransferase, EC 2.7.7.41
   CTP + proton + 1,2-dianteisoheptadecanoyl-sn-glycerol 3-phosphate (14-methyl-hexadecanoyl, anteiso-C17) → CDP-1,2-dianteisoheptadecanoylglycerol (14-methyl-hexadecanoyl, anteiso-C17) + Diphosphate  (cytosol)
   Genes: ERR2221112.contigs.RAST.CDS.3956 or ERR2221112.contigs.RAST.CDS.3955
   MetaNetX MNXR80502